Flp/Tad pili in Marinobacter nauticus ATCC 49840

Genome GCF_000284615.1 (Gammaproteobacteria); 1 of 12 orthologous groups present.

- TadD, Flp/Tad pilus assembly pilotin TadD, contains TPR repeats (COG5010): MARHY_RS02580 (WP_226374385.1, 423 aa), MARHY_RS04220 (WP_014420701.1, 585 aa)
Not found in this genome: CpaA (COG4960), CpaB (COG3745), CpaC (COG4964), CpaE (COG4963), CpaF (COG4962), Flp (COG3847), RcpB (COG6008), TadB (COG4965), TadC (COG2064), TadE (COG4961), TadF (COG6007)
